miR-221-3p/222-3p (seed GCUACAU)
Macaca mulatta, TargetScanHuman 8.0

Members: mml-miR-221-3p AGCUACAUUGUCUGCUGGGUUUC; mml-miR-222-3p AGCUACAUCUGGCUACUGGGU

Method: default predictions from seed matches in 3' UTRs; a lower score predicts stronger repression; sites lie in this species' sequence aligned to the human 3' UTR, and genes are matched by the human symbol

Cumulative weighted context++ score -0.4 or lower (82):
- AIDA (axin interactor, dorsalization associated)
- AMMECR1 (AMMECR nuclear protein 1)
- ATAD2B (ATPase family AAA domain containing 2B)
- ATOSA (atos homolog A)
- BEAN1 (brain expressed associated with NEDD4 1)
- BEND4 (BEN domain containing 4)
- BTG2 (BTG anti-proliferation factor 2)
- C2H3orf70 (chromosome 2 C3orf70 homolog)
- CCDC64
- CDKN1B (cyclin dependent kinase inhibitor 1B)
- CHSY1 (chondroitin sulfate synthase 1)
- CLVS2 (clavesin 2)
- CPEB3 (cytoplasmic polyadenylation element binding protein 3)
- CRKL (CRK like proto-oncogene, adaptor protein)
- CXADR (CXADR Ig-like cell adhesion molecule)
- DCAF12 (DDB1 and CUL4 associated factor 12)
- DCUN1D1 (defective in cullin neddylation 1 domain containing 1)
- DCUN1D4 (defective in cullin neddylation 1 domain containing 4)
- EIF3J (eukaryotic translation initiation factor 3 subunit J)
- EIF5A2 (eukaryotic translation initiation factor 5A2)
- EMX2 (empty spiracles homeobox 2)
- ERBB4 (erb-b2 receptor tyrosine kinase 4)
- ETV3 (ETS variant transcription factor 3)
- FOS (Fos proto-oncogene, AP-1 transcription factor subunit)
- FRRS1L (ferric chelate reductase 1 like)
- GABRA1 (gamma-aminobutyric acid type A receptor subunit alpha1)
- GNAI3 (G protein subunit alpha i3)
- HECTD2 (HECT domain E3 ubiquitin protein ligase 2)
- HMBOX1 (homeobox containing 1)
- IRF2 (interferon regulatory factor 2)
- IRX5 (iroquois homeobox 5)
- KDR (kinase insert domain receptor)
- KIT (KIT proto-oncogene, receptor tyrosine kinase)
- LMX1A (LIM homeobox transcription factor 1 alpha)
- MBD2 (methyl-CpG binding domain protein 2)
- MEGF9 (multiple EGF like domains 9)
- MIDN (midnolin)
- MIER3 (MIER family member 3)
- MYBL1 (MYB proto-oncogene like 1)
- MYLIP (myosin regulatory light chain interacting protein)
- NANOS1 (nanos C2HC-type zinc finger 1)
- NAP1L5 (nucleosome assembly protein 1 like 5)
- NGRN (neugrin, neurite outgrowth associated)
- NRK (Nik related kinase)
- NSMCE4A (NSE4 homolog A, SMC5-SMC6 complex component)
- NTF3 (neurotrophin 3)
- OSTM1 (osteoclastogenesis associated transmembrane protein 1)
- PAIP1 (poly(A) binding protein interacting protein 1)
- PAIP2 (poly(A) binding protein interacting protein 2)
- PANK3 (pantothenate kinase 3)
- PCMTD1 (protein-L-isoaspartate (D-aspartate) O-methyltransferase domain containing 1)
- PHACTR4 (phosphatase and actin regulator 4)
- PIK3R1 (phosphoinositide-3-kinase regulatory subunit 1)
- PLCL2 (phospholipase C like 2)
- PLEKHA2 (pleckstrin homology domain containing A2)
- PLPP3 (phospholipid phosphatase 3)
- PNO1 (partner of NOB1 homolog)
- PPP2R2A (protein phosphatase 2 regulatory subunit Balpha)
- PPP3R1 (protein phosphatase 3 regulatory subunit B, alpha)
- PRUNE
- PVRL1
- RFX7 (regulatory factor X7)
- SBK1 (SH3 domain binding kinase 1)
- SCD5 (stearoyl-CoA desaturase 5)
- SEC62 (SEC62 homolog, preprotein translocation factor)
- SMARCA5 (SWI/SNF related, matrix associated, actin dependent regulator of chromatin, subfamily a, member 5)
- SNCB (synuclein beta)
- SNX4 (sorting nexin 4)
- SUN2 (Sad1 and UNC84 domain containing 2)
- SYT10 (synaptotagmin 10)
- TFG (trafficking from ER to golgi regulator)
- TMCC1 (transmembrane and coiled-coil domain family 1)
- TMSB15B
- TP53BP2 (tumor protein p53 binding protein 2)
- TSC22D3 (TSC22 domain family member 3)
- TUBA1A (tubulin alpha 1a)
- VAPB (VAMP associated protein B and C)
- WSB2 (WD repeat and SOCS box containing 2)
- ZBTB37 (zinc finger and BTB domain containing 37)
- ZFP36 (ZFP36 ring finger protein)
- ZFYVE16 (zinc finger FYVE-type containing 16)
- ZNF385A (zinc finger protein 385A)

Score from -0.4 to -0.2 (199):
ADAM22 AGFG1 AGO4 AKAP5 AMIGO1 ANGPTL2 ANKRD52 AP3M1 APPBP2 ARHGAP42 ARHGEF7 ASPH ATP1B1 ATXN1 BAZ2B BBC3 BMF BMI1 BRWD3 C11orf88 C14H11orf87 C18orf25 C2orf91 CAMKK1 CAND1
CASZ1 CBFB CCN1 CD4 CDH2 CHD7 CNOT2 CPNE8 CREBZF CTCF DCAF7 DDIT4 DKK2 DMRT3 DPP8 DYNC1LI2 DYRK1A ECPAS EGFR EIF1 EML6 ESR1 ETS1 FAM199X FBXO28
FGF14 FLJ00388 FMR1 FNIP2 FOXN2 FRS2 GBX2 GPM6A GPR12 GPR68 GTF2B GTF2E1 HIPK1 HIPK3 HNRNPA0 HNRNPA3 HNRNPH3 IKZF4 IL1RAPL1 INSYN2B IPO7 ITGB8 KBTBD8 KCNK2 KCNQ3
KDSR KHDRBS2 KIF16B KLF7 KLHDC10 KMT2C KPNA2 LCOR LHFPL2 LHX8 LRFN2 LYSMD1 MARCKS MARK1 MEX3A MIA3 MITF MSL1 MSL2 MYEF2 MYO10 NAP1L2 NDFIP1 NDST3 NFATC3
NFYB NIPAL4 NLK NR4A1 NRG1 NXPH1 OSBPL3 PBX3 PCDHA1 PCDHA10 PCDHA11 PCDHA12 PCDHA13 PCDHA2 PCDHA3 PCDHA4 PCDHA5 PCDHA6 PCDHA7 PCDHA8 PCDHA9 PCDHAC1 PCDHAC2 PCGF3 PDGFA
PDIK1L PGBD5 PHF2 PIEZO2 PKDCC PLCXD3 PNRC2 POGZ PPP1R15B PPP2R5E PPP6C PSMB5 PTS RALGAPA1 RBM24 RECK REV3L RFX3 RGS17 RNF4 RNPS1 RSBN1L RUNX1T1 RUNX2 S100PBP
SEC23IP SH3BP4 SKOR1 SLC16A6 SLC17A6 SLC25A37 SLC4A4 SLITRK5 SOCS1 SOCS3 SOCS5 SOX1 SOX10 SRSF10 ST8SIA1 STMN1 SYNCRIP TAOK1 TASOR TCF12 TCF7L2 TERF2 TFAP2A THBS1 TIPARP
TMF1 TOX TRAM2 TRIB2 TRPC3 TRPS1 TTBK2 UBN2 VASH1 VEZF1 VGLL4 WDR37 WDR47 WEE1 WNK3 YTHDC1 YWHAG ZFAND5 ZFP36L2 ZFPM2 ZMYM2 ZNF518B ZNF629 ZSWIM4

Score weaker than -0.2, or not scored (229):
CCDC171, AKAP13, PAK1, SH3PXD2B, CD47, UBE2N, PAPOLG, RANBP2, DLG2, PITPNM2, MTMR2, TPM3, MTERF1, ARID1A, NIPBL, ZC3H6, ATP11B, IGF1, SNAP91, RANBP10, MDM4, LRRC14, LUC7L3, TRPM3, DCX,
ZFHX3, TCF4, EIF4E3, SRSF2, STOX2, ETS2, AZI2, THRB, ATP8A2, ITGB3, OXA1L, USP6NL, COMMD3-BMI1, PLXNC1, GALNT18, CD2AP, GPR22, SHC3, DBNL, NOVA1, CYP7B1, MLLT6, BZW1, PEG3, ARF4,
RREB1, TLNRD1, PTBP2, TLE3, CACNB4, HOOK3, WASF2, CAMK1D, MBD5, GNAL, UBE2J1, SNX29, STYX, NFAT5, AJAP1, CAPRIN2, TIMP2, SRPK2, TIMP3, QKI, BMERB1, TRABD2B, TBC1D19, CC2D1B, CNOT6,
BCL2L11, MEIS1, LMBR1, ACSL6, E2F2, MFN1, MYT1L, CDON, MON2, PACS2, NSUN4, CTIF, HIPK2, DNAJC14, PRR14L, FAM110B, CHD8, FRY, TCF3, PTBP3, DICER1, ADAM11, MXD1, WRN, AAK1,
ERBB3, SPRED1, ZDHHC17, RAB3B, SMURF1, MED1, NNT, HOXA7, RIMS3, ZNF618, DGKH, SLC2A13, WLS, SOCS7, SOX11, SPTSSA, MCTS1, FRK, KLHL18, GRB10, SPRED2, SUGT1, LIFR, ATG7, RAB3GAP2,
SHANK2, GPBP1, GNAI2, GAB1, CASP10, ELK4, MARF1, FOXP1, PLEKHA6, SRSF7, SPPL3, PTPN3, CCT4, AGPS, SLC40A1, MAP3K2, SPATS2, PDZRN4, PKIA, MID1, REV1, ARNT, IKZF3, OIP5, TP53INP2,
COL4A4, GRM1, ARHGAP28, FRAT2, ANKIB1, MPRIP, KSR1, FAT2, RSRC2, RPH3A, SNAP29, PLPPR1, CCDC88A, NAA25, CDC5L, BYSL, GRIN2B, CTDSPL2, KANSL1, C16orf52, BRWD1, FBN2, PTCHD1, PTGR3, CDK8,
CREB1, LGALSL, CXCR5, FNDC3B, DNAL1, RNF44, PHF12, CTTN, FIGN, ANAPC16, FOXP2, SLAIN2, FNDC3A, ZNF652, TNRC6C, FKBP9, AGFG2, HECW1, CUX2, GGA2, NUFIP2, USP49, HEG1, MAPK10, ELP4,
IGF2BP2, FAM167A, TMEM132B, IGSF3, VTI1A, SRCIN1, MAGI1, LRRC34, RND2, STX1B, ELAVL2, SHISA9, FAM120A, LLPH, PURA, NFATC2, SEMA6D, RIMS4, SPATA2, INSIG1, RP11-766F14.2, POLR3E, SESN3, NOP9, ANKHD1,
ALG6, ARID3B, KIAA1598, HCN4
